# Cationic antimicrobial peptide (CAMP) resistance - Sulfitobacter dubius
KEGG pathway sdub01503
Organism: Sulfitobacter dubius (Prokaryotes > Bacteria > Alphaproteobacteria > Sulfitobacter)
Derived from the reference map by orthology, which does not show that the pathway is active here.
Only part of this genome's gene assignments is listed here.
Class: Human Diseases > Drug resistance: antimicrobial

Interactions and regulation (reference wiring, genes placed by orthology):
- Key: -> activation, -| inhibition, => induced expression, =| repressed expression, --- binding, -+- dissociation, ..> indirect effect, -/- lost interaction, ... state change.
- R1T39_03275 [acrA] group (R1T39_03275 [acrA], R1T39_14255 [acrA], R1T39_17095 [acrA], R1T39_17510 [acrA]) --- R1T39_03270 [acrB]
- lpxA -> KDO2-lipid A

Genes:
- lpxA (R1T39_04140): UDP-N-acetylglucosamine acyltransferase [K00677; EC 2.3.1.129]
- R1T39_04745: N-acetylmuramoyl-L-alanine amidase [K01448; EC 3.5.1.28]
- R1T39_03275: efflux RND transporter periplasmic adaptor subunit [K03585]
- R1T39_14255: efflux RND transporter periplasmic adaptor subunit [K03585]
- R1T39_17095: efflux RND transporter periplasmic adaptor subunit [K03585]
- R1T39_17510: efflux RND transporter periplasmic adaptor subunit [K03585]
- R1T39_06030: DegQ family serine endoprotease [K04771; EC 3.4.21.107]
- R1T39_08285: Do family serine endopeptidase [K04771; EC 3.4.21.107]
- R1T39_03270: efflux RND transporter permease subunit [K18138]
